BTF3L4
Organism: Homo sapiens
Evidence: text mining, prediction, high-throughput screens or automatic expansion of pathway diagrams; not curated as such by hand
Identifier: Q96K17
Protein name: Transcription factor BTF3 homolog 4

Text-mined or predicted regulation:
- Transcription factors without a cited paper, each regulates transcription of BTF3L4: ATF4 [HOCOMOCO, JASPAR, ReMap, DoRothEA confidence C]; CEBPA, HNF4A [PAZAR, DoRothEA confidence D]; IRF9 [ReMap, DoRothEA confidence D]